D-mannose degradation II

Organism: Micromonas pusilla CCMP1545
Source: MpusillaCyc enzyme list, placed on PMN pathways by enzyme name (computationally predicted pathway/genome database)

Reaction steps:
1. D-mannopyranose + ATP => D-mannopyranose 6-phosphate + ADP + H+ (EC 2.7.1.7; MANNKIN-RXN)
   no enzyme is linked to this step in the database
2. D-mannopyranose 6-phosphate <=> β-D-fructofuranose 6-phosphate (EC 5.3.1.8; MANNPISOM-RXN)
   enzyme: mannose-6-phosphate isomerase, encoded by MICPUC2.GENEWISE1.C_80156

Genes (1): MICPUC2.GENEWISE1.C_80156

Identifier: PWY3O-1743
Synonyms: manoscat
Pathway class: D-Mannose-Degradation
Linked pathways: β-D-fructofuranose 6-phosphate -> glycolysis
Evidence in the reference record: computational
References: PMID 17248750
